Nucleotides in Massilia namucuonensis CGMCC 1 11014
Subsystem of EMBL GEMs Massilia namucuonensis CGMCC 1 11014, a genome-scale metabolic model of Massilia namucuonensis CGMCC 1 11014. It holds 3 reactions and 5 genes.
The model file names no subsystems; reactions are grouped by the subsystem or pathway that their identifiers have in BiGG, VMH, KEGG or MetaCyc, so a group may be only a fragment of its pathway.

reaction | equation | compartment | EC | gene rule | PMID
Adenylate kinase | CMP + CTP <-> 2 CDP | cytosol | - | WP_093555283.1 | -
Adenylate kinase | CTP + DCMP <-> CDP + DCDP | cytosol | - | WP_093555283.1 | -
Sulfate adenylyltransferase | ATP + H+ + Sulfate -> Adenosine 5'-phosphosulfate + Diphosphate | cytosol | 2.7.7.4 | (WP_093559994.1 and WP_093559996.1) or (WP_093561339.1 and WP_093561341.1) | -